Organism: Sphingobium terrigena. Proteins placed by automatic annotation (unreviewed entries).

Sub-pathway: GMP from XMP (L-Gln route)
Step 1 of 1: GMP synthase (glutamine-hydrolyzing) (EC 6.3.5.2). Genes: guaA (D0Z70_00105, A0A418YXS1)
  XMP + L-glutamine + ATP + H2O = GMP + L-glutamate + AMP + diphosphate + 2 H(+) [RHEA:11680]

Pathway: GMP biosynthesis (purine metabolism) in Sphingobium terrigena.
